CDP-diacylglycerol biosynthesis in Pseudomonas borbori

Class: Phospholipid metabolism. Proteins placed by automatic annotation (unreviewed entries).

Sub-pathway: CDP-diacylglycerol from sn-glycerol 3-phosphate
Step 1 of 3: glycerol-3-phosphate 1-O-acyltransferase (EC 2.3.1.15). Genes: plsB (SAMN05216190_11034, A0A1I5Q7R8)
  sn-glycerol 3-phosphate + an acyl-CoA = a 1-acyl-sn-glycero-3-phosphate + CoA [RHEA:15325]
Step 2 of 3: 1-acylglycerol-3-phosphate O-acyltransferase (EC 2.3.1.51). Genes: SAMN05216190_14119 (A0A1I5WM14)
  a 1-acyl-sn-glycero-3-phosphate + an acyl-CoA = a 1,2-diacyl-sn-glycero-3-phosphate + CoA [RHEA:19709]
Step 3 of 3: phosphatidate cytidylyltransferase (EC 2.7.7.41). Genes: SAMN05216190_11056 (A0A1I5Q9W3)
  a 1,2-diacyl-sn-glycero-3-phosphate + CTP + H(+) = a CDP-1,2-diacyl-sn-glycerol + diphosphate [RHEA:16229]
